Menaquinone biosynthesis in Candidatus Magnetobacterium bavaricum

Class: Quinol/quinone metabolism. Proteins placed by automatic annotation (unreviewed entries).

Member: futalosine hydrolase (EC 3.2.2.26). Genes: mqnB (MBAV_001323, A0A0F3GX62)
  futalosine + H2O = dehypoxanthine futalosine + hypoxanthine [RHEA:25904]
Member: aminodeoxyfutalosine synthase (EC 2.5.1.120). Genes: mqnE (MBAV_005332, A0A0F3GKJ4)
  3-[(1-carboxyvinyl)-oxy]benzoate + S-adenosyl-L-methionine + H2O = 6-amino-6-deoxyfutalosine + hydrogencarbonate + L-methionine + H(+) [RHEA:33075]
Member: cyclic dehypoxanthinyl futalosine synthase (EC 1.21.98.1). Genes: mqnC (MBAV_003757, A0A0F3GQF5)
  dehypoxanthine futalosine + S-adenosyl-L-methionine = cyclic dehypoxanthinylfutalosinate + 5'-deoxyadenosine + L-methionine + H(+) [RHEA:33083]
Member: 5,8-dihydroxy-2-naphthoate synthase (EC 4.1.99.29). Genes: mqnD (MBAV_000951, A0A0F3GY76)
  cyclic dehypoxanthinylfutalosinate = 1,4-dihydroxy-6-naphthoate + dihydroxyacetone [RHEA:33087]
Member: chorismate dehydratase (EC 4.2.1.151). Genes: mqnA (MBAV_005334, A0A0F3GKM7)
  chorismate = 3-[(1-carboxyvinyl)-oxy]benzoate + H2O [RHEA:40051]
